One subsystem of Path2Models BMID000000140999, a genome-scale metabolic model of Glaciecola sp. (strain 4H-3-7+YE-5): 21 reactions and 29 genes.
The model assigns no subsystems; reactions are grouped by the KEGG pathway of their KEGG reaction, so a group may be only a fragment of its pathway. Arrows are two-way because the pipeline did not curate directions.

- H(+) + H2O + 4-Imidazolone-5-propanoate ⇌ H(+) + N-formimidoyl-L-glutamate(1-) in the intracellular. 4-imidazolone-5-propanoate amidohydrolase (EC 3.5.2.7), encoded by Glaag_3388 or MetaCyc_GH3Q_3460_MONOMER. KEGG R02288.
- H2O + N-formimidoyl-L-glutamate(1-) ⇌ formamide + L-glutamate in the intracellular. N-Formimino-L-glutamate formiminohydrolase (EC 3.5.3.8), encoded by Glaag_3389 or MetaCyc_GH3Q_3461_MONOMER. KEGG R02285.
- 3-(imidazol-4-yl)-2-oxopropyl phosphate(2-) + L-glutamate ⇌ L-histidinol phosphate(1-) + 2-oxoglutarate in the intracellular. 5-Amino-2-oxopentanoate:2-oxoglutarate aminotransferase (EC 2.6.1.9), encoded by Glaag_1441 or MetaCyc_GH3Q_1486_MONOMER. KEGG R03243.
- H(+) + H2O + 4-oxoglutaramate ⇌ H(+) + NH4(+) + 2-oxoglutarate in the intracellular. R00270, no gene assigned. KEGG R00270.
- NH4(+) + trans-urocanate ⇌ L-histidine zwitterion in the intracellular. L-histidine ammonia-lyase (urocanate-forming) (EC 4.3.1.3), encoded by Glaag_3385 or MetaCyc_GH3Q_3457_MONOMER. KEGG R01168.
- H2O + L-histidinal + NAD(+) ⇌ 2 H(+) + NADH(2-) + L-histidine zwitterion in the intracellular. L-histidinal:NAD+ oxidoreductase (EC 1.1.1.23), encoded by Glaag_1442 or MetaCyc_GH3Q_1487_MONOMER or MetaCyc_GH3Q_2466_MONOMER. KEGG R01163.
- 2 H(+) + NADH(2-) + imidazole-4-acetate ⇌ imidazole-4-acetaldehyde + H2O + NAD(+) in the intracellular. Imidazole acetaldehyde:NAD+ oxidoreductase (EC 1.2.1.3), encoded by Glaag_1861. KEGG R04065.
- H(+) + NADH(2-) + L-histidinal ⇌ L-histidinol(1+) + NAD(+) in the intracellular. L-Histidinol:NAD+ oxidoreductase (EC 1.1.1.23), encoded by Glaag_1442 or MetaCyc_GH3Q_1487_MONOMER or MetaCyc_GH3Q_2466_MONOMER. KEGG R03012.
- L-histidinol(1+) + phosphate ⇌ L-histidinol phosphate(1-) + H2O in the intracellular. L-Histidinol-phosphate phosphohydrolase (EC 3.1.3.15), encoded by Glaag_1440 or MetaCyc_GH3Q_1485_MONOMER. KEGG R03013.
- H2O + N(tele)-methylhistaminium + dioxygen ⇌ NH4(+) + hydrogen peroxide + 1-methylimidazole-4-acetaldehyde in the intracellular. N-Methylhistamine:oxygen oxidoreductase (deaminating) (copper-containing) (EC 1.4.3.4), encoded by Glaag_1584 or Glaag_2298 or Glaag_2609. KEGG R04674.
- H2O + N-formimidoyl-L-glutamate(1-) ⇌ N-formyl-L-glutamate(2-) + NH4(+) in the intracellular. N-Formimino-L-glutamate iminohydrolase (EC 3.5.3.13), encoded by MetaCyc_GH3Q_2092_MONOMER. KEGG R02286.
- formate + L-glutamate ⇌ N-formyl-L-glutamate(2-) + H2O in the intracellular. N-Formyl-L-glutamate amidohydrolase (EC 3.5.1.68), no gene assigned. KEGG R00525.
- H(+) + D-erythro-1-(imidazol-4-yl)glycerol 3-phosphate(2-) + 5-amino-1-(5-phospho-D-ribosyl)imidazole-4-carboxamide(2-) + L-glutamate ⇌ 5-[(5-phospho-1-deoxy-D-ribulos-1-ylimino)methylamino]-1-(5-phospho-D-ribosyl)imidazole-4-carboxamide + L-glutamine zwitterion in the intracellular. R04558 (EC 2.4.2.-, 4.1.3.-), encoded by Glaag_1436 or Glaag_1439 or MetaCyc_GH3Q_1481_MONOMER. KEGG R04558.
- 1-(5-phospho-D-ribosyl)-5-[(5-phospho-D-ribosylamino)methylideneamino]imidazole-4-carboxamide(4-) ⇌ 5-[(5-phospho-1-deoxy-D-ribulos-1-ylimino)methylamino]-1-(5-phospho-D-ribosyl)imidazole-4-carboxamide in the intracellular. N-(5'-Phospho-D-ribosylformimino)-5-amino-1- (5''-phospho-D-ribosyl)-4-imidazolecarboxamide ketol-isomerase (EC 5.3.1.16), encoded by Glaag_1438 or MetaCyc_GH3Q_1483_MONOMER. KEGG R04640.
- L-glutamate + 5-formimidoyltetrahydrofolate(2-) ⇌ N-formimidoyl-L-glutamate(1-) + (6S)-5,6,7,8-tetrahydrofolate in the intracellular. 5-Formiminotetrahydrofolate:L-glutamate N-formiminotransferase (EC 2.1.2.5, 4.3.1.4), encoded by Glaag_3389. KEGG R02287.
- H(+) + 4-Imidazolone-5-propanoate ⇌ H(+) + H2O + trans-urocanate in the intracellular. 4,5-Dihydro-4-oxo-5-imidazolepropanoate hydro-lyase (EC 4.2.1.49), encoded by Glaag_3386 or MetaCyc_GH3Q_3458_MONOMER. KEGG R02914.
- ATP + 5-phosphoribosyl diphosphate ⇌ diphosphate(3-) + 1-(5-phospho-D-ribosyl)-ATP in the intracellular. 1-(5-phospho-D-ribosyl)-ATP:diphosphate phospho-alpha-D-ribosyl-transferase (EC 2.4.2.17), encoded by Glaag_1443 or MetaCyc_GH3Q_1488_MONOMER. KEGG R01071.
- H(+) + diphosphate(3-) + 1-(5-phosphoribosyl)-5'-AMP ⇌ 1-(5-phospho-D-ribosyl)-ATP + H2O in the intracellular. Phosphoribosyl-ATP pyrophosphohydrolase (EC 3.6.1.31), encoded by Glaag_1435 or MetaCyc_GH3Q_1480_MONOMER. KEGG R04035.
- 3-(imidazol-4-yl)-2-oxopropyl phosphate(2-) + H2O ⇌ D-erythro-1-(imidazol-4-yl)glycerol 3-phosphate(2-) in the intracellular. D-erythro-1-(Imidazol-4-yl)glycerol 3-phosphate hydro-lyase (EC 4.2.1.19), encoded by Glaag_1440 or MetaCyc_GH3Q_1485_MONOMER. KEGG R03457.
- 1-(5-phospho-D-ribosyl)-5-[(5-phospho-D-ribosylamino)methylideneamino]imidazole-4-carboxamide(4-) ⇌ 1-(5-phosphoribosyl)-5'-AMP + H2O in the intracellular. 1-(5-phospho-D-ribosyl)-AMP 1,6-hydrolase (EC 3.5.4.19), encoded by Glaag_1435 or MetaCyc_GH3Q_1480_MONOMER. KEGG R04037.
- H(+) + H2O + 4-Imidazolone-5-propanoate ⇌ H(+) + formyl-isoglutamine in the intracellular. R04282, no gene assigned. KEGG R04282.

Subsystem: Histidine metabolism